Alanine and aspartate metabolism in Micrococcus luteus ERR2221282
Subsystem of AGORA2 Micrococcus luteus ERR2221282, a genome-scale metabolic model of Micrococcus luteus ERR2221282, version 2.01. It holds 7 reactions and 8 genes.
Reactions are grouped by the subsystem they have in other AGORA2 strains.

- L-alanine + H2O + NAD+ <-> H+ + NADH + Ammonium + Pyruvate in the cytoplasm. Alanine dehydrogenase (EC 1.4.1.1), encoded by ERR2221282.contigs.RAST.CDS.559.
- L-alanine <-> D-alanine in the cytoplasm. Alanine Racemase (EC 5.1.1.1), encoded by ERR2221282.contigs.RAST.CDS.2005.
- 2 D-alanine + ATP -> ADP + D-Alanyl-D-alanine + H+ + phosphate in the cytoplasm. D-alanine--D-alanine ligase (EC 6.3.2.4), no gene assigned.
- L-aspartate + ATP + L-citrulline -> AMP + N(omega)-(L-Arginino)succinate + H+ + Diphosphate in the cytoplasm. Argininosuccinate Synthase (EC 6.3.4.5), encoded by ERR2221282.contigs.RAST.CDS.1169.
- N(omega)-(L-Arginino)succinate <-> L-arginine + Fumarate in the cytoplasm. Argininosuccinate Lyase (EC 4.3.2.1), encoded by ERR2221282.contigs.RAST.CDS.1168.
- L-aspartate + ATP + L-glutamine + H2O -> AMP + L-asparagine + L-glutamate + H+ + Diphosphate in the cytoplasm. Asparagine Synthase (Glutamine-Hydrolysing) (EC 6.3.5.4), encoded by ERR2221282.contigs.RAST.CDS.1571.
- 2-Oxoglutarate + L-aspartate <-> L-glutamate + Oxaloacetate in the cytoplasm. Aspartate Transaminase (EC 2.6.1.1), encoded by ERR2221282.contigs.RAST.CDS.2067 or ERR2221282.contigs.RAST.CDS.1969 or ERR2221282.contigs.RAST.CDS.1028.